MapMan bin: Amino acid metabolism > biosynthesis > aspartate family > aspartate-derived amino acids > methionine > transsulfuration pathway > cystathionine gamma-synthase
Species: Setaria italica
Database: MapMan bin assignment (PLAZA 5.0)
Identifier: 4.1.2.2.6.1.1
Parent bin: Amino acid metabolism > biosynthesis > aspartate family > aspartate-derived amino acids > methionine > transsulfuration pathway

Genes assigned to this bin (3):
- Seita.9G255100
- Seita.9G255300
- Seita.9G388700
